A KEGG organism pathway
Organism: Cupriavidus taiwanensis (Prokaryotes > Bacteria > Betaproteobacteria > Cupriavidus)
Projected from a reference pathway through KEGG orthologs, so not all of it need apply to this organism.

## Reaction sequence 1 (genes listed for only part of it)
1) Pyruvate => (R)-2-Methylmalate. Reaction R07399. No gene is listed for this step.
2) (R)-2-Methylmalate <=> 2-Methylmaleate. (R)-2-Methylmalate <=> 2-Methylmaleate + H2O (R03896, EC 4.2.1.35). Catalysed by 3-isopropylmalate/(R)-2-methylmalate dehydratase large subunit: leuC2 (RALTA_A0672), leuC3 (RALTA_B0053), leuC1 (RALTA_A2120), putative Hydro-Lyase (RALTA_B0856); 3-isopropylmalate/(R)-2-methylmalate dehydratase small subunit: leuD3 (RALTA_B0052), leuD2 (RALTA_A0673), leuD1 (RALTA_A2119).
3) 2-Methylmaleate <=> D-erythro-3-Methylmalate. 2-Methylmaleate + H2O <=> D-erythro-3-Methylmalate (R03898, EC 4.2.1.35). Catalysed by 3-isopropylmalate/(R)-2-methylmalate dehydratase large subunit: leuC2, leuC3, leuC1, putative Hydro-Lyase; 3-isopropylmalate/(R)-2-methylmalate dehydratase small subunit: leuD3, leuD2, leuD1.
4) D-erythro-3-Methylmalate <=> 2-Oxobutanoate. 2-Oxobutanoate + CO2 + NADH + H+ <=> D-erythro-3-Methylmalate + NAD+ (R00994, EC 1.1.1.85). Catalysed by 3-isopropylmalate dehydrogenase: leuB (RALTA_A2118).

## Further reactions
- Pyruvate => Parapyruvate. Parapyruvate <=> 2 Pyruvate (R00008, EC 4.1.3.17). Catalysed by 4-hydroxy-4-methyl-2-oxoglutarate aldolase: RALTA_B1945.
- Pyruvate => (S)-2-Acetolactate. (S)-2-Acetolactate + CO2 <=> 2 Pyruvate (R00226, EC 2.2.1.6). Catalysed by acetolactate synthase I/II/III large subunit: ilvG1 (RALTA_A1770), ilvI1 (RALTA_A1019), ilvI2 (pRALTA_0396), RALTA_B0384, ilvG2 (RALTA_A1425), RALTA_B0571; acetolactate synthase I/III small subunit: ilvH (RALTA_A1020).
- Itaconate <=> Itaconyl-CoA. ATP + Itaconate + CoA <=> ADP + Orthophosphate + Itaconyl-CoA (R02404, EC 6.2.1.5). Catalysed by succinyl-CoA synthetase alpha subunit: sucD (RALTA_A0503); succinyl-CoA synthetase beta subunit: sucC (RALTA_A0502).
- Itaconyl-CoA <=> Itaconate. Succinyl-CoA + Itaconate <=> Succinate + Itaconyl-CoA (R02407, EC 2.8.3.-). Catalysed by itaconate CoA-transferase: RALTA_B0533.
- (S)-2-Methylmalate <=> (3S)-Citramalyl-CoA. Succinyl-CoA + (S)-2-Methylmalate <=> Succinate + (3S)-Citramalyl-CoA (R03154, EC 2.8.3.22). Catalysed by itaconate CoA-transferase: RALTA_B0533.

This pathway is C5-Branched dibasic acid metabolism - Cupriavidus taiwanensis.
KEGG pathway cti00660
Class: Metabolism > Carbohydrate metabolism
